Organism: Gossypium australe. Proteins placed by automatic annotation (unreviewed entries).

Sub-pathway: L-homocysteine from S-adenosyl-L-homocysteine
Step 1 of 1: adenosylhomocysteinase (EC 3.13.2.1). Genes: ahcY (EPI10_003639, A0A5B6UJ64), ahcY (EPI10_020810, A0A5B6WGY2), ahcY (EPI10_007499, A0A5B6WWW1)
  S-adenosyl-L-homocysteine + H2O = L-homocysteine + adenosine [RHEA:21708]

Pathway: L-homocysteine biosynthesis (amino-acid biosynthesis) in Gossypium australe.
